Klebsiella pneumoniae TA6363

Carbohydrate-active enzymes of this genome, by CAZy family (locus or protein name [GenBank protein]).
Taxonomy ID: 573
Lineage: cellular organisms; Bacteria; Pseudomonadati; Pseudomonadota; Gammaproteobacteria; Enterobacterales; Enterobacteriaceae; Klebsiella; complex; Klebsiella pneumoniae
Glycoside Hydrolases (GH) in 63 proteins; GlycosylTransferases (GT) in 44 proteins; Polysaccharide Lyases (PL) in 1 proteins; Carbohydrate Esterases (CE) in 5 proteins; Carbohydrate-Binding Modules (CBM) in 13 proteins

GH1
  KPTA6363_008980 [BBJ79136.1]
  KPTA6363_015290 [BBJ79767.1]
  KPTA6363_008160 [BBJ79054.1]
  KPTA6363_012880 (CelA) (fragment) [BBJ79526.1]
  KPTA6363_010650 [BBJ79303.1]
  KPTA6363_010820 [BBJ79320.1]
  KPTA6363_033660 [BBJ81604.1]
  KPTA6363_022080 [BBJ80446.1]
GH2
  KPTA6363_025810 (LacZ) [BBJ80819.1]
GH3
  KPTA6363_015380 [BBJ79776.1]
  KPTA6363_031150 (NagZ) [BBJ81353.1]
GH4
  KPTA6363_000200 [BBJ78258.1]
  KPTA6363_000940 [BBJ78332.1]
  KPTA6363_028920 [BBJ81130.1]
  KPTA6363_024950 [BBJ80733.1]
  KPTA6363_028200 [BBJ81058.1]
  KPTA6363_045420 [BBJ82780.1]
  KPTA6363_044090 [BBJ82647.1]
GH5+CBM35
  KPTA6363_010640 [BBJ79302.1]
GH8
  KPTA6363_002200 [BBJ78458.1]
  KPTA6363_002280 [BBJ78466.1]
GH13
  KPTA6363_017700 [BBJ80008.1]
  KPTA6363_001760 (MalS) [BBJ78414.1]
  KPTA6363_023360 [BBJ80574.1]
  KPTA6363_044070 [BBJ82645.1]
GH18
  KPTA6363_029280 [BBJ81166.1]
GH23
  KPTA6363_007490 (MltC) [BBJ78987.1]
  KPTA6363_012280 (MltF) [BBJ79466.1]
  KPTA6363_018820 (EmtA) [BBJ80120.1]
  KPTA6363_045990 [BBJ82837.1]
  KPTA6363_042170 [BBJ82455.1]
GH23+CBM50+CBM50
  KPTA6363_039860 (MltD) [BBJ82224.1]
GH24
  KPTA6363_029730 [BBJ81211.1]
GH31
  KPTA6363_000920 [BBJ78330.1]
  KPTA6363_033610 [BBJ81599.1]
GH32
  KPTA6363_008860 [BBJ79124.1]
  KPTA6363_036980 [BBJ81936.1]
GH36
  KPTA6363_048210 [BBJ83059.1]
GH37
  KPTA6363_002400 (TreF) [BBJ78478.1]
  KPTA6363_018840 (TreA) [BBJ80122.1]
GH42
  KPTA6363_037830 [BBJ82021.1]
GH43
  KPTA6363_040940 [BBJ82332.1]
GH43+CBM91
  KPTA6363_007310 [BBJ78969.1]
  KPTA6363_043420 [BBJ82580.1]
GH53
  KPTA6363_037840 [BBJ82022.1]
GH77
  KPTA6363_003240 (MalQ) [BBJ78562.1]
GH78
  KPTA6363_022840 (Ram2) [BBJ80522.1]
GH102
  KPTA6363_009670 (MltA) [BBJ79205.1]
GH103
  KPTA6363_010980 [BBJ79336.1]
GH104
  KPTA6363_006570 [BBJ78895.1]
GH105
  KPTA6363_017970 [BBJ80035.1]
GH186
  KPTA6363_031560 (MdoG) [BBJ81394.1]
  KPTA6363_022260 (MdoD) [BBJ80464.1]
GHnc
  KPTA6363_016030 [BBJ79841.1]
  KPTA6363_017010 [BBJ79939.1]
  KPTA6363_001770 [BBJ78415.1]
  KPTA6363_p20380 (TrbN) [BBJ83354.1]
  KPTA6363_031240 [BBJ81362.1]
GT1
  KPTA6363_p10990 (IroB) [BBJ83245.1]
GT2
  KPTA6363_016170 (WbbN) [BBJ79855.1]
  KPTA6363_016010 [BBJ79839.1]
  KPTA6363_016190 (KfoC) [BBJ79857.1]
  KPTA6363_001510 [BBJ78389.1]
  KPTA6363_002260 (BcsA) [BBJ78464.1]
  KPTA6363_002630 (ArnC) [BBJ78501.1]
  KPTA6363_002160 (WssB) [BBJ78454.1]
  KPTA6363_001360 [BBJ78374.1]
  KPTA6363_001380 [BBJ78376.1]
  KPTA6363_031550 (MdoH) [BBJ81393.1]
  KPTA6363_045330 (PgaC) [BBJ82771.1]
GT4
  KPTA6363_016040 [BBJ79842.1]
  KPTA6363_016180 (WbbO) [BBJ79856.1]
  KPTA6363_016020 [BBJ79840.1]
  KPTA6363_001400 [BBJ78378.1]
  KPTA6363_001390 [BBJ78377.1]
  KPTA6363_032180 [BBJ81456.1]
GT5
  KPTA6363_003140 (GlgA) [BBJ78552.1]
GT9
  KPTA6363_001430 [BBJ78381.1]
  KPTA6363_001460 [BBJ78384.1]
  KPTA6363_001410 [BBJ78379.1]
  KPTA6363_001470 [BBJ78385.1]
  KPTA6363_029480 [BBJ81186.1]
GT19
  KPTA6363_040110 (LpxB) [BBJ82249.1]
GT20
  KPTA6363_017940 (OtsA) [BBJ80032.1]
GT26
  KPTA6363_047350 (WecG) [BBJ82973.1]
GT28
  KPTA6363_041140 (MurG) [BBJ82352.1]
GT30
  KPTA6363_001370 [BBJ78375.1]
GT35
  KPTA6363_003230 [BBJ78561.1]
  KPTA6363_003150 [BBJ78553.1]
GT51
  KPTA6363_012610 [BBJ79499.1]
  KPTA6363_004810 (MtgA) [BBJ78719.1]
  KPTA6363_003430 (MrcA) [BBJ78581.1]
  KPTA6363_040420 (MrcB) [BBJ82280.1]
GT56
  KPTA6363_047370 (WecF) [BBJ82975.1]
GT73
  KPTA6363_001450 [BBJ78383.1]
GT83
  KPTA6363_002660 (ArnT) [BBJ78504.1]
GT111+GT8
  KPTA6363_016150 (WbbM) [BBJ79853.1]
GT119
  KPTA6363_041150 (FtsW) [BBJ82353.1]
  KPTA6363_035360 [BBJ81774.1]
GT120
  KPTA6363_047360 (WzyE) [BBJ82974.1]
GT121
  KPTA6363_001440 [BBJ78382.1]
PL22
  KPTA6363_008810 [BBJ79119.1]
CE4
  KPTA6363_023880 [BBJ80626.1]
CE4+GH153
  KPTA6363_045320 (PgaB) [BBJ82770.1]
CE8
  KPTA6363_034260 [BBJ81664.1]
CE9
  KPTA6363_035110 (NagA) [BBJ81749.1]
CE11
  KPTA6363_041080 (LpxC) [BBJ82346.1]
CBM34+GH13
  KPTA6363_038710 [BBJ82109.1]
CBM41+CBM48+GH13
  KPTA6363_040450 [BBJ82283.1]
CBM48+GH13
  KPTA6363_003120 (GlgX) [BBJ78550.1]
  KPTA6363_003110 (GlgB) [BBJ78549.1]
CBM50
  KPTA6363_018150 [BBJ80053.1]
  KPTA6363_010290 (NlpD) [BBJ79267.1]
  KPTA6363_008300 [BBJ79068.1]
  KPTA6363_024540 [BBJ80692.1]